A KEGG organism pathway
Organism: Ciona intestinalis (yellow sea squirt) (Eukaryotes > Animals > other Chordates > Tunicates)
The steps and any description are KEGG's general ones. This genome's genes are matched to them by orthology.

[Reaction sequence 1]
1. [Protein]-L-serine => (Xyl)1 (Ser)1. UDP-D-xylose + [Protein]-L-serine <=> UDP + G00154 (R05925, EC 2.4.2.26). Catalysed by protein xylosyltransferase: xt (619275).
2. (Xyl)1 (Ser)1 => (Gal)1 (Xyl)1 (Ser)1. UDP-D-galactose + G00154 <=> UDP + G00155 (R05926, EC 2.4.1.133). Catalysed by xylosylprotein 4-beta-galactosyltransferase: 100175307, 779002.
3. (Gal)1 (Xyl)1 (Ser)1 => (Gal)2 (Xyl)1 (Ser)1. UDP-D-galactose + G00155 <=> UDP + G00156 (R05927, EC 2.4.1.134). Catalysed by galactosylxylosylprotein 3-beta-galactosyltransferase: b3galt6 (778996).
4. (Gal)2 (Xyl)1 (Ser)1 => (Gal)2 (GlcA)1 (Xyl)1 (Ser)1. UDP-D-glucuronate + G00156 <=> UDP + G00157 (R05928, EC 2.4.1.135). Catalysed by galactosylgalactosylxylosylprotein 3-beta-glucuronosyltransferase 3: 100101808, uglcat2l (100169942), 100175613, 100175845, 100177555, 100184469, uglcat1 (778533).

[Reaction sequence 2]
1. (Gal)2 (GlcA)1 (Xyl)1 (Ser)1 => (Gal)2 (GlcA)1 (GlcNAc)1 (Xyl)1 (Ser)1. UDP-N-acetyl-D-glucosamine + G00157 <=> UDP + G00162 (R05930, EC 2.4.1.223). Catalysed by alpha-1,4-N-acetylglucosaminyltransferase EXTL3: 100184170.
2. (Gal)2 (GlcA)1 (GlcNAc)1 (Xyl)1 (Ser)1 => (Gal)2 (GlcA)2 (GlcNAc)1 (Xyl)1 (Ser)1. UDP-D-glucuronate + G00162 <=> UDP + G00163 (R05935, EC 2.4.1.225). Catalysed by glucuronyl/N-acetylglucosaminyl transferase EXT1: 100185120; glucuronyl/N-acetylglucosaminyl transferase EXT2: 100176235.
3. (Gal)2 (GlcA)2 (GlcNAc)1 (Xyl)1 (Ser)1 => (Gal)2 (GlcA)2 (GlcNAc)2 (Xyl)1 (Ser)1. UDP-N-acetyl-D-glucosamine + G00163 <=> UDP + G00164 (R05936, EC 2.4.1.224). Catalysed by alpha-1,4-N-acetylglucosaminyltransferase EXTL3: 100184170.

[Further reactions]
* G00164 + UDP-D-glucuronate <=> G00165 + UDP (R10138, EC 2.4.1.225). Catalysed by glucuronyl/N-acetylglucosaminyl transferase EXT1: 100185120; glucuronyl/N-acetylglucosaminyl transferase EXT2: 100176235.
* G00165 + UDP-N-acetyl-D-glucosamine <=> G13062 + UDP (R10139, EC 2.4.1.224). Catalysed by glucuronyl/N-acetylglucosaminyl transferase EXT1: 100185120; glucuronyl/N-acetylglucosaminyl transferase EXT2: 100176235.

[Other genes on the map]
* 104266882: heparan sulfate glucosamine 3-O-sulfotransferase 1-like [K01024; EC 2.8.2.23]
* 100181100: D-glucuronyl C5-epimerase B isoform X1 [K01793; EC 5.1.3.17]
* 113473995: D-glucuronyl C5-epimerase B-like [K01793; EC 5.1.3.17]
* 100182466: heparan sulfate 2-O-sulfotransferase 1-like isoform X1 [K02513; EC 2.8.2.-]
* 100182982: heparan-sulfate 6-O-sulfotransferase 3-B isoform X1 [K02514; EC 2.8.2.-]
* 100180501: bifunctional heparan sulfate N-deacetylase/N-sulfotransferase 4 [K02577; EC 3.5.1.-, 2.8.2.8]
* 108949851: heparan sulfate glucosamine 3-O-sulfotransferase 2-like [K07808; EC 2.8.2.29]

The pathway described above: Glycosaminoglycan biosynthesis - heparan sulfate / heparin - Ciona intestinalis (yellow sea squirt)
KEGG pathway cin00534
Class: Metabolism > Glycan biosynthesis and metabolism

[Modules complete in this genome]
* Glycosaminoglycan biosynthesis, linkage tetrasaccharide (M00057)
* Glycosaminoglycan biosynthesis, heparan sulfate backbone (M00059)
